tyrosinebiosynthesisI in Solanum lycopersicum
Subsystem of PlantCoreMetabolism v2.0.0 (sshameer/Vallarino_et_al_2021), a genome-scale metabolic model of Solanum lycopersicum. It holds 3 reactions and 4 genes.

1. CHORISMATEMUT-RXN:Chorismate mutase, EC 5.4.99.5
   Chorismate -> Prephenate  (plastid)
   Genes: Solyc11g017240_._2 or LOC101243843 [Solyc02g088460_._3]

2. PREPHENATEDEHYDROG-RXN:Prephenate dehydrogenase, EC 1.3.1.12
   NAD + Prephenate -> CARBON-DIOXIDE + 0.82 P-HYDROXY-PHENYLPYRUVATE + NADH + 0.18 P-HYDROXY-PHENYLPYRUVATE  (plastid)

3. TYROSINE-AMINOTRANSFERASE-RXN:Aromatic amino acid transferase, EC 2.6.1.57
   0.82 P-HYDROXY-PHENYLPYRUVATE + 0.18 P-HYDROXY-PHENYLPYRUVATE + L-Glutamate <-> 2-KETOGLUTARATE + L-Tyrosine  (plastid)
   Genes: LOC101249935 [Solyc07g053720_._3] or LOC101250231 [Solyc07g053710_._3]